Organism: Oceaniovalibus guishaninsula JLT2003. Proteins placed by automatic annotation (unreviewed entries).

Sub-pathway: (R)-lactate from methylglyoxal
Step 2 of 2: hydroxyacylglutathione hydrolase (EC 3.1.2.6). Genes: gloB (OCGS_0314, K2HGX2)
  an S-(2-hydroxyacyl)glutathione + H2O = a 2-hydroxy carboxylate + glutathione + H(+) [RHEA:21864]

Pathway: methylglyoxal degradation (secondary metabolite metabolism) in Oceaniovalibus guishaninsula JLT2003.
